Organism: Davidia involucrata
Source: MapMan bin assignment (PLAZA 5.0)

3-hydroxypropionate dehydrogenase (1):
Dinv16828

MapMan bin: Amino acid metabolism > degradation > branched-chain amino acid > isoleucine
Identifier: 4.2.7.7
Parent bin: Amino acid metabolism > degradation > branched-chain amino acid
Child terms with annotated genes: Amino acid metabolism > degradation > branched-chain amino acid > isoleucine > 3-hydroxypropionate dehydrogenase (1)
